One subsystem of EMBL GEMs Ruegeria conchae TW15, a genome-scale metabolic model of Ruegeria conchae TW15: 3 reactions and 2 genes.
The model file names no subsystems; reactions are grouped by the subsystem or pathway that their identifiers have in BiGG, VMH, KEGG or MetaCyc, so a group may be only a fragment of its pathway.

reaction | equation | compartment | EC | gene rule | PMID
Adenosine 5'-phosphosulfate reductase; | Adenosine 5'-phosphosulfate + Reduced thioredoxin => AMP + 2 H+ + Sulfite + Oxidized thioredoxin | cytosol | 1.8.4.10 | WP_010439747.1 | -
FMNH2 dependent monooxygenase | Reduced FMN + O2 + Taurine => Aminoacetaldehyde + FMN + H+ + H2O + Sulfite | cytosol | - | WP_010440997.1 | -
Metanesulfonate reductase  NADPH2 | 3 H2O + 3 NADP+ + Methanethiol <=> 4 H+ + Methanesulfonate + 3 NADPH | cytosol | 1.8.2.2 | - | -

Genes: WP_010439747.1, WP_010440997.1

Subsystem: Sulfur metabolism